Organism: Selaginella moellendorffii
Source: MapMan bin assignment (PLAZA 5.0)

Genes assigned to this bin (2):
- SMO230G0035
- SMO358G0336

MapMan bin: Multi-process regulation > Programmed Cell Death (PCD) system > PCD regulatory protein (CAD1)
Identifier: 27.2.11
Parent bin: Multi-process regulation > Programmed Cell Death (PCD) system
